Purine nucleoside salvage in Labedella populi

Class: Purine metabolism. Proteins placed by automatic annotation (unreviewed entries).

Member: purine-nucleoside phosphorylase (EC 2.4.2.1). Genes: ELQ92_04665 (A0A444QFY8)
  a purine 2'-deoxy-D-ribonucleoside + phosphate = a purine nucleobase + 2-deoxy-alpha-D-ribose 1-phosphate [RHEA:36431]
